Organism: Quercus lobata
Source: MapMan bin assignment (PLAZA 5.0)

Genes assigned to this bin (1):
- BIGYIN (Tetratricopeptide repeat (TPR)-like superfamily protein)

MapMan bin: Cell cycle organisation > organelle division > mitochondrion and peroxisome division > DRP3-recruiting factor (FIS1)
Identifier: 13.6.2.2
Parent bin: Cell cycle organisation > organelle division > mitochondrion and peroxisome division
